Pathway: Tryptophan metabolism - Leptospira biflexa serovar Patoc Patoc 1 (Paris)
KEGG pathway lbi00380
Organism: Leptospira biflexa serovar Patoc Patoc 1 (Paris) (Prokaryotes > Bacteria > Spirochaetota > Leptospira)
Genes are placed on KEGG's reference pathway by orthology. The organism may not use every step.
Class: Metabolism > Amino acid metabolism

## Reactions
3-Hydroxyanthranilate => Cinnavalininate. 2 3-Hydroxyanthranilate + 4 Oxygen <=> Cinnavalininate + 2 Superoxide + 2 Hydrogen peroxide + 2 H+ (R02670, EC 1.11.1.21). Catalysed by catalase-peroxidase: katG (LEPBI_I2495).
Indole-3-acetaldehyde => Indole-3-acetate. Indole-3-acetaldehyde + NAD+ + H2O <=> Indole-3-acetate + NADH + H+ (R02678, EC 1.2.1.3). Catalysed by aldehyde dehydrogenase (NAD+): LEPBI_I2943.
2-Oxoadipate => Glutaryl-CoA. 2-Oxoadipate + CoA + NAD+ <=> Glutaryl-CoA + CO2 + NADH + H+ (R01933, EC 1.2.1.-). Catalysed by dihydrolipoyl dehydrogenase: lpdA1 (LEPBI_I1057), lpdA3 (LEPBI_I2919); 2-oxoglutarate dehydrogenase E2 component (dihydrolipoamide succinyltransferase): sucB (LEPBI_I1058).
Acetoacetyl-CoA => Acetyl-CoA. 2 Acetyl-CoA <=> CoA + Acetoacetyl-CoA (R00238, EC 2.3.1.9). Catalysed by acetyl-CoA C-acetyltransferase: fadA2 (LEPBI_I0598), LEPBI_I1790, fadA1 (LEPBI_I3403).
5-Hydroxyindoleacetaldehyde => 5-Hydroxyindoleacetate. 5-Hydroxyindoleacetaldehyde + NAD+ + H2O <=> 5-Hydroxyindoleacetate + H+ + NADH (R04903, EC 1.2.1.3). Catalysed by aldehyde dehydrogenase (NAD+): LEPBI_I2943.
